EMBL GEMs Zunongwangia profunda SM A87 SMA 87: Folate Metabolism
Organism: Zunongwangia profunda SM A87 SMA 87
13 reactions and 10 genes.
The model file names no subsystems; reactions are grouped by the subsystem or pathway that their identifiers have in BiGG, VMH, KEGG or MetaCyc, so a group may be only a fragment of its pathway.

reaction | equation | compartment | EC | gene rule | PMID
AKP1: Alkaline phosphatase  Dihydroneopterin | 2-Amino-4-hydroxy-6-(erythro-1,2,3-trihydroxypropyl)dihydropteridine triphosphate + 3 H2O -> Dihydroneopterin + 2 H+ + 3 Phosphate | cytosol | 3.1.3.1 | WP_013071393.1 or WP_013072599.1 | -
GCALDD: Glycolaldehyde dehydrogenase | Glycolaldehyde + H2O + NAD+ -> Glycolate + 2 H+ + NADH | cytosol | 1.2.1.21 | - | -
HPPK: 2-amino-4-hydroxy-6-hydroxymethyldihydropteridine diphosphokinase | ATP + 2 Amino 4 hydroxy 6 hydroxymethyl 7 8 dihydropteridine -> AMP + H+ + 2 Amino 4 hydroxy 6 hydroxymethyl 7 8 dihydropteridine diphosphate | cytosol | - | WP_013069536.1 | -
FOLD3: Dihydropteroate synthase | 4-Aminobenzoate + 2 Amino 4 hydroxy 6 hydroxymethyl 7 8 dihydropteridine diphosphate -> Dihydropteroate + Diphosphate | cytosol | 2.5.1.15 | WP_013070477.1 | -
MTHFD: Methylenetetrahydrofolate dehydrogenase (NADP) | 5,10-Methylenetetrahydrofolate + NADP+ <-> 5,10-Methenyltetrahydrofolate + NADPH | cytosol | 1.5.1.5 | WP_013073225.1 | -
MTHFC: Methenyltetrahydrofolate cyclohydrolase | H2O + 5,10-Methenyltetrahydrofolate <-> 10-Formyltetrahydrofolate + H+ | cytosol | 3.5.4.9 | WP_013073225.1 | -
FTHFD: Formyltetrahydrofolate deformylase | 10-Formyltetrahydrofolate + H2O -> Formate + H+ + 5,6,7,8-Tetrahydrofolate | cytosol | 3.5.1.10 | WP_013072558.1 | -
FTHFLi: Formate-tetrahydrofolate ligase | ATP + Formate + 5,6,7,8-Tetrahydrofolate -> 10-Formyltetrahydrofolate + ADP + Phosphate | cytosol | 6.3.4.3 | WP_013073225.1 | -
THFAT: Tetrahydrofolate aminomethyltransferase | H2O + 5,10-Methenyltetrahydrofolate -> 5-Formyltetrahydrofolate + H+ | cytosol | 2.1.2.10 | WP_013070710.1 | -
FOMETRi: Aminomethyltransferase | 5-Formyltetrahydrofolate + H+ -> H2O + 5,10-Methenyltetrahydrofolate | cytosol | 2.1.2.10 | WP_013069694.1 | -
MTHFR2: 5,10-methylenetetrahydrofolate reductase (NADH) | 2 H+ + 5,10-Methylenetetrahydrofolate + NADH -> 5-Methyltetrahydrofolate + NAD+ | cytosol | 1.5.1.20 | WP_013073018.1 | -
DHFOR2: Dihydrofolate reductase | 7,8-Dihydrofolate + NADP+ <-> NADPH + Folate | cytosol | - | WP_013073068.1 | -
FOLR2: Folate reductase | NADPH + Folate -> 7,8-Dihydrofolate + NADP+ | cytosol | 1.5.1.3 | WP_013073068.1 | -